UMP biosynthesis via de novo pathway in Actinomyces respiraculi

Class: Pyrimidine metabolism. Proteins placed by automatic annotation (unreviewed entries).

Sub-pathway: (S)-dihydroorotate from bicarbonate
Step 1 of 3: carbamoyl-phosphate synthase (glutamine-hydrolyzing) (EC 6.3.5.5); carbamoyl-phosphate synthase (ammonia) (EC 6.3.4.16). Genes: carB (ID810_06055, A0A7T0LMQ1)
  hydrogencarbonate + L-glutamine + 2 ATP + H2O = carbamoyl phosphate + L-glutamate + 2 ADP + phosphate + 2 H(+) [RHEA:18633]
  hydrogencarbonate + NH4(+) + 2 ATP = carbamoyl phosphate + 2 ADP + phosphate + 2 H(+) [RHEA:18029]
Step 2 of 3: aspartate carbamoyltransferase (EC 2.1.3.2). Genes: pyrB (ID810_06040, A0A7T0PX52)
  carbamoyl phosphate + L-aspartate = N-carbamoyl-L-aspartate + phosphate + H(+) [RHEA:20013]
Step 3 of 3: dihydroorotase (EC 3.5.2.3). Genes: pyrC (ID810_06045, A0A7T0PYA8)
  (S)-dihydroorotate + H2O = N-carbamoyl-L-aspartate + H(+) [RHEA:24296]

Sub-pathway: orotate from (S)-dihydroorotate (quinone route)
Step 1 of 1: dihydroorotate dehydrogenase (quinone) (EC 1.3.5.2). Genes: pyrD (ID810_05480, A0A7T0LMD3)
  (S)-dihydroorotate + a quinone = orotate + a quinol [RHEA:30187]

Sub-pathway: UMP from orotate
Step 1 of 2: orotate phosphoribosyltransferase (EC 2.4.2.10). Genes: pyrE (ID810_10785, A0A7T0LK13)
  orotidine 5'-phosphate + diphosphate = orotate + 5-phospho-alpha-D-ribose 1-diphosphate [RHEA:10380]
Step 2 of 2: orotidine-5'-phosphate decarboxylase (EC 4.1.1.23). Genes: pyrF (ID810_06060, A0A7T0LN54)
  orotidine 5'-phosphate + H(+) = UMP + CO2 [RHEA:11596]

Not placed at a step:
Other members. Genes: ID810_08835 (A0A7T0PWH4)
